AMP biosynthesis via de novo pathway in Polaromonas vacuolata

Class: Purine metabolism. Proteins placed by automatic annotation (unreviewed entries).

Sub-pathway: AMP from IMP
Step 1 of 2: adenylosuccinate synthase (EC 6.3.4.4). Genes: purA (HC248_01278, A0A6H2H8S3)
  IMP + L-aspartate + GTP = N(6)-(1,2-dicarboxyethyl)-AMP + GDP + phosphate + 2 H(+) [RHEA:15753]
Step 2 of 2: adenylosuccinate lyase (EC 4.3.2.2). Genes: purB (HC248_03473, A0A6H2HF97)
  (2S)-2-[5-amino-1-(5-phospho-beta-D-ribosyl)imidazole-4-carboxamido]succinate = 5-amino-1-(5-phospho-beta-D-ribosyl)imidazole-4-carboxamide + fumarate [RHEA:23920]
  N(6)-(1,2-dicarboxyethyl)-AMP = fumarate + AMP [RHEA:16853]
